Cell cycle organisation > cell cycle control > regulation > MuvB/DREAM regulatory complexes > E2F-DP dimer
Cardamine hirsuta, MapMan bin assignment (PLAZA 5.0)

Identifier: 13.1.2.1.4
Parent bin: Cell cycle organisation > cell cycle control > regulation > MuvB/DREAM regulatory complexes
Child terms with annotated genes: Cell cycle organisation > cell cycle control > regulation > MuvB/DREAM regulatory complexes > E2F-DP dimer > component E2F (3); Cell cycle organisation > cell cycle control > regulation > MuvB/DREAM regulatory complexes > E2F-DP dimer > component DPa/b (2)

Cell cycle organisation > cell cycle control > regulation > MuvB/DREAM regulatory complexes > E2F-DP dimer > component E2F (3):
CARHR191330, CARHR130270, CARHR037470

Cell cycle organisation > cell cycle control > regulation > MuvB/DREAM regulatory complexes > E2F-DP dimer > component DPa/b (2):
- CARHR209930
- CARHR210910
